AGORA2 Acidobacterium capsulatum ATCC 51196: Tyrosine metabolism
Organism: Acidobacterium capsulatum ATCC 51196
4 reactions and 9 genes.

1. prephenate dehydrogenase, EC 1.3.1.12
   NAD+ + Prephenate → 3-(4-hydroxyphenyl)pyruvate + CO2 + NADH  (cytosol)
   Genes: ACP_RS08475

2. 4-Hydroxyphenylpyruvate:Oxygen Oxidoreductase, EC 1.13.11.27
   3-(4-hydroxyphenyl)pyruvate + O2 → CO2 + homogentisate  (cytosol)
   Genes: ACP_RS15820

3. Tyrosine Transaminase, EC 2.6.1.1, 2.6.1.5, 2.6.1.57, 2.6.1.9
   2-Oxoglutarate + L-tyrosine ⇌ 3-(4-hydroxyphenyl)pyruvate + L-glutamate  (cytosol)
   Genes: (ACP_RS15810 or ACP_RS16205 or ACP_RS06210 or ACP_RS16830 or ACP_RS11120 or ACP_RS02065) or (ACP_RS11145 and unknown gene)

4. PrephenateNADP+ oxidoreductase(decarboxylating), EC 1.3.1.13
   NADP+ + Prephenate → 3-(4-hydroxyphenyl)pyruvate + CO2 + NADPH  (cytosol)
   Genes: ACP_RS08475